Cysteine and methionine metabolism - Magnetovirga frankeli
KEGG pathway mfra00270
Organism: Magnetovirga frankeli (Prokaryotes > Bacteria > other Gammaproteobacteria > Magnetovirga)
Genes are placed on KEGG's reference pathway by orthology. The organism may not use every step.
Only part of this genome's gene assignments is listed here.
Class: Metabolism > Amino acid metabolism

Reactions:
  S-Methyl-5-thio-D-ribose 1-phosphate <=> S-Methyl-5-thio-D-ribulose 1-phosphate (R04420, EC 5.3.1.23). Catalysed by methylthioribose-1-phosphate isomerase: mtnA (D5125_14235).
  4-Phospho-L-aspartate => L-Aspartate 4-semialdehyde. L-Aspartate 4-semialdehyde + Orthophosphate + NADP+ <=> 4-Phospho-L-aspartate + NADPH + H+ (R02291, EC 1.2.1.11). Catalysed by aspartate-semialdehyde dehydrogenase: asd (D5125_12850), D5125_12855.
  L-Homocysteine => L-Methionine. 5-Methyltetrahydrofolate + L-Homocysteine <=> Tetrahydrofolate + L-Methionine (R00946, EC 2.1.1.13). Catalysed by 5-methyltetrahydrofolate--homocysteine methyltransferase: metH (D5125_06520).
  L-Serine <=> O-Acetyl-L-serine. L-Serine + Acetyl-CoA <=> O-Acetyl-L-serine + CoA (R00586, EC 2.3.1.30). Catalysed by serine O-acetyltransferase: cysE (D5125_05225).
  O-Phospho-L-serine <=> 3-Phosphonooxypyruvate. O-Phospho-L-serine + 2-Oxoglutarate <=> 3-Phosphonooxypyruvate + L-Glutamate (R04173, EC 2.6.1.52). Catalysed by phosphoserine aminotransferase: serC (D5125_14245).
  3-Phosphonooxypyruvate <=> 3-Phospho-D-glycerate. 3-Phospho-D-glycerate + NAD+ <=> 3-Phosphonooxypyruvate + NADH + H+ (R01513, EC 1.1.1.95). Catalysed by D-3-phosphoglycerate dehydrogenase / 2-oxoglutarate reductase: D5125_14250.
  O-Acetyl-L-serine => S-Sulfo-L-cysteine. O-Acetyl-L-serine + Thiosulfate <=> S-Sulfo-L-cysteine + Acetate (R03132, EC 2.5.1.144). Catalysed by S-sulfo-L-cysteine synthase (O-acetyl-L-serine-dependent): cysM (D5125_16070).
